L-threonine biosynthesis in Streptomyces ferrugineus

Class: Amino-acid biosynthesis. Proteins placed by automatic annotation (unreviewed entries).

Sub-pathway: L-threonine from L-aspartate
Step 1 of 5: aspartate kinase (EC 2.7.2.4). Genes: IM697_43405 (A0A7M2SMN1)
  L-aspartate + ATP = 4-phospho-L-aspartate + ADP [RHEA:23776]
Step 2 of 5: aspartate-semialdehyde dehydrogenase (EC 1.2.1.11). Genes: asd (IM697_43400, A0A7M2SKD7), asd (IM697_07865, A0A7M2SPW1)
  L-aspartate 4-semialdehyde + phosphate + NADP(+) = 4-phospho-L-aspartate + NADPH + H(+) [RHEA:24284]
Step 3 of 5: homoserine dehydrogenase (EC 1.1.1.3). Genes: IM697_36600 (A0A7M2T111)
  L-homoserine + NAD(+) = L-aspartate 4-semialdehyde + NADH + H(+) [RHEA:15757]
  L-homoserine + NADP(+) = L-aspartate 4-semialdehyde + NADPH + H(+) [RHEA:15761]
Step 4 of 5: homoserine kinase (EC 2.7.1.39). Genes: thrB (IM697_36590, A0A7M2SJ69)
  L-homoserine + ATP = O-phospho-L-homoserine + ADP + H(+) [RHEA:13985]
Step 5 of 5: threonine synthase (EC 4.2.3.1). Genes: IM697_36595 (A0A7M2SHN7)
  O-phospho-L-homoserine + H2O = L-threonine + phosphate [RHEA:10840]
